Lysine biosynthesis in Auritidibacter NML130574

Genome GCF_003185725.2 (Actinomycetota); 7 of 12 orthologous groups present.

- MetL1, Aspartate kinase (COG0527; EC 2.7.2.4): DCC27_RS07775 (WP_110099911.1, 428 aa)
  L-aspartate + ATP = 4-phospho-L-aspartate + ADP
- Asd, Aspartate-semialdehyde dehydrogenase (COG0136; EC 1.2.1.11): DCC27_RS00165 (WP_110110289.1, 391 aa)
  L-aspartate 4-semialdehyde + phosphate + NADP(+) = 4-phospho-L-aspartate + NADPH + H(+)
- DapA, 4-hydroxy-tetrahydrodipicolinate synthase (COG0329; EC 4.3.3.7): DCC27_RS05210 (WP_110110885.1, 302 aa), DCC27_RS10590 (WP_110110731.1, 292 aa)
  L-aspartate 4-semialdehyde + pyruvate = (2S,4S)-4-hydroxy-2,3,4,5-tetrahydrodipicolinate + H2O + H(+)
- DapB, 4-hydroxy-tetrahydrodipicolinate reductase (COG0289; EC 1.17.1.8): DCC27_RS05225 (WP_110110876.1, 253 aa)
  (1) (S)-2,3,4,5-tetrahydrodipicolinate + NAD(+) + H2O = (2S,4S)-4-hydroxy-2,3,4,5-tetrahydrodipicolinate + NADH + H(+). (2) (S)-2,3,4,5-tetrahydrodipicolinate + NADP(+) + H2O = (2S,4S)-4-hydroxy-2,3,4,5-tetrahydrodipicolinate + NADPH + H(+)
- AbgB, N-acetyldiaminopimelate deacetylase (COG1473; EC 3.5.1.47): DCC27_RS06390 (WP_110099622.1, 415 aa), DCC27_RS06555 (WP_110110605.1, 418 aa)
  N-acetyl-(2S,6S)-2,6-diaminopimelate + H2O = (2S,6S)-2,6-diaminopimelate + acetate
- LysA, Diaminopimelate decarboxylase (COG0019; EC 4.1.1.20): DCC27_RS01610 (WP_110110009.1, 474 aa), DCC27_RS09860 (WP_168186112.1, 449 aa)
  meso-2,6-diaminopimelate + H(+) = L-lysine + CO2
- ARO8, 2-aminoadipate aminotransferase (COG1167; EC 2.6.1.39): DCC27_RS11250 (WP_110110612.1, 469 aa), DCC27_RS11540 (WP_148707541.1, 463 aa)
  L-2-aminoadipate + 2-oxoglutarate = 2-oxoadipate + L-glutamate
Not found in this genome: DapD (COG2171), DapF (COG0253), LysX (COG0189), Lys2b (COG3320), Saccharopine reductase (COG1748)
